One subsystem of EMBL GEMs Chondromyces crocatus Cm c5, a genome-scale metabolic model of Chondromyces crocatus Cm c5: 3 reactions.
The model file names no subsystems; reactions are grouped by the subsystem or pathway that their identifiers have in BiGG, VMH, KEGG or MetaCyc, so a group may be only a fragment of its pathway.

1. Galactose 1 phosphate uridylyltransferase, EC 2.7.7.64
   Alpha-D-Galactose 1-phosphate + H+ + UTP <=> Diphosphate + UDPgalactose  (cytosol)

2. Beta-glucuronidase (tryptophanyl)
   H2O + Tryptophanyl-beta-D-glucuronide => D-Glucuronate + H+ + L-Tryptophan  (cytosol)

3. Glucuronosyltransferase (tryptophanyl)
   L-Tryptophan + UDP-D-glucuronate <=> UDP + Tryptophanyl-beta-D-glucuronide  (cytosol)

Subsystem: Galactose metabolism